Styrene degradation - Aerococcus sp. Group 1
KEGG pathway aur00643
Organism: Aerococcus sp. Group 1 (Prokaryotes > Bacteria > Bacilli > Aerococcus)
Genes are placed on KEGG's reference pathway by orthology. The organism may not use every step.
Only part of this genome's gene assignments is listed here.
Class: Metabolism > Xenobiotics biodegradation and metabolism

Reactions
* Lactoyl-CoA => (S)-Lactate. Lactoyl-CoA + Acetate <=> (S)-Lactate + Acetyl-CoA (R05508, EC 2.8.3.1). Catalysed by propionate CoA-transferase: HMPREF9243_1161.
* Acrylamide => Acrylic acid. Acrylic acid + Ammonia <=> Acrylamide + H2O (R05551, EC 3.5.1.4). Catalysed by amidase: HMPREF9243_1819.
* 2-Phenylacetamide => Phenylacetic acid. 2-Phenylacetamide + H2O <=> Phenylacetic acid + Ammonia (R02540, EC 3.5.1.4). Catalysed by amidase: HMPREF9243_1819.
